Auxin transport

Organism: Picea abies
Source: Plant Reactome R-PAB-8868860; GO: auxin transport (GO:0060918)

Inferred computationally, by protein orthology, from the curated rice pathway; names of forms and residue numbers follow that pathway's proteins.

Part of: Hormone signaling, transport, and metabolism
Sub-pathways:
- Polar auxin transport

Genes (sub-pathways included) (8): MA_100472g0010, MA_10429029g0010, MA_10433998g0010, MA_110581g0010, MA_14566g0010, MA_494146g0010, MA_61553g0010, MA_69724g0010